Organism: Streptomyces fagopyri. Proteins placed by automatic annotation (unreviewed entries).

Sub-pathway: carbamoyl phosphate from L-arginine
Step 1 of 2: arginine deiminase (EC 3.5.3.6). Genes: arcA (GFH48_11340, A0A5Q0L9P0), arcA (GFH48_37160, A0A5Q0LM92)
  L-arginine + H2O = L-citrulline + NH4(+) [RHEA:19597]

Pathway: L-arginine degradation via ADI pathway (amino-acid degradation) in Streptomyces fagopyri.
